A KEGG organism pathway
Organism: Heyndrickxia oleronia (Prokaryotes > Bacteria > Bacilli > Heyndrickxia)
Genes are placed on KEGG's reference pathway by orthology. The organism may not use every step.

Genes:
I5818_11015: Ku protein [K10979]
I5818_11010: DNA ligase

This pathway is Non-homologous end-joining - Heyndrickxia oleronia.
KEGG pathway bou03450
Class: Genetic Information Processing > Replication and repair
